Organism: Dendrosporobacter quercicolus. Proteins placed by automatic annotation (unreviewed entries).

Sub-pathway: spermidine from putrescine
Step 1 of 1: spermidine synthase (EC 2.5.1.16). Genes: speE (SAMN04488502_11644, A0A1H0A3A5)
  S-adenosyl 3-(methylsulfanyl)propylamine + putrescine = S-methyl-5'-thioadenosine + spermidine + H(+) [RHEA:12721]

Pathway: spermidine biosynthesis (amine and polyamine biosynthesis) in Dendrosporobacter quercicolus.
